One subsystem of Gut microbiome atlas model msp_1016, a genome-scale metabolic model of unclassified Oscillospiraceae (metagenomic species pangenome msp_1016): 3 reactions.
The model file names no subsystems; reactions are grouped by the subsystem or pathway that their identifiers have in BiGG, VMH, KEGG or MetaCyc, so a group may be only a fragment of its pathway.

- H2O + LacCer → beta D-Galactose + Glucocerebroside in the cytosol. beta-D-Galactosyl-1,4-beta-D-glucosylceramide galactohydrolase (EC 3.2.1.23), no gene assigned.
- H2O + Glucocerebroside → D-Glucose + Ceramide in the cytosol. D-Glucosyl-N-acylsphingosine glucohydrolase (EC 3.2.1.45), no gene assigned.
- H2O + LacCer → Galactose + Glucocerebroside in the cytosol. beta-D-Galactosyl-1,4-beta-D-glucosylceramide galactohydrolase (EC 3.2.1.23), no gene assigned.

Subsystem: Sphingolipid metabolism